Haemophilus influenzae Rd KW20

Carbohydrate-active enzymes of this genome, by CAZy family (locus or protein name [GenBank protein]).
Taxonomy ID: 71421
Lineage: cellular organisms; Bacteria; Pseudomonadati; Pseudomonadota; Gammaproteobacteria; Pasteurellales; Pasteurellaceae; Haemophilus; Haemophilus influenzae
Glycoside Hydrolases (GH) in 10 proteins; GlycosylTransferases (GT) in 27 proteins; Carbohydrate Esterases (CE) in 2 proteins; Carbohydrate-Binding Modules (CBM) in 2 proteins

GH3
  HI0959 [AAC22620.1]
GH19
  HI1415 [AAC23066.1]
GH23
  HI0232 [AAC21901.1]
  HI0761 [AAC22420.1]
  HI0829 [AAC22487.1]
GH77
  HI1356 (MalQ) [AAC23003.1]
GH102
  HI0117 (MltA) (possible fragment) [NP_438289.1]
GHnc
  HI_0457 [AAC22115.1]
GT2
  HI0653 (LgtF) [AAC22312.1]
  HI0868 [AAC22526.1]
  UDP-GalNAc: globotriose β-1,3-N-acetylgalactosaminyltransferase / UDP-Gal:globotetraose β-1,3-galactosyltransferase (LgtD;HI1578) [AAC23227.1]
  HI1695 [AAC23341.1]
  HI1696 [AAC23342.1]
  HI0869 (fragment) [AAC22528.1]
GT4
  HIN1698 (RfaB) [AAC23344.1]
GT5
  HI1360 [AAC23007.1]
GT8
  HI0258 (LgtC) [AAC21924.1]
GT9
  HI0261 [AAC21926.1]
  HI0523 [AAC22181.1]
  HI1105 (RfaF) [AAC22760.1]
GT19
  HI1060 (LpxB) [AAC22715.1]
GT25
  HI0550 (Lic2A;Lex1) [AAC22208.1]
  HI1697 [AAC23343.1]
  β-1,2-glucosyltransferase (LpsA;HI0765) [AAC22423.1]
GT28
  HI1138 (MurG) [AAC22793.1]
GT30
  HI0652 [AAC22311.1]
GT35
  HI1361 [AAC23008.1]
GT42
  HI0352 (fragment) [CAA40567.1]
GT51
  HI0831 [AAC22489.1]
  HI0440 / HI_0440 [CBF97185.1]
  HI1725 [AAC23371.1]
GT52
  HI1699 [AAC23345.1]
GT119
  HI_0031 [AAC21709.1]
  HI_1137 [AAC22792.1]
GT121
  HI_0874 [AAC22538.1]
CE9
  HI0140 [AAC21812.1]
CE11
  HI1144 (LpxC) [AAC22799.1]
CBM48+GH13
  HI1357 [AAC23004.1]
  HI1358 (GlgX) [AAC23005.1]